Lipoprotein biosynthesis (signal peptide cleavage) in Mageeibacillus indolicus UPII9-5

Class: Protein modification. Proteins placed by automatic annotation (unreviewed entries).

Other members. Genes: lspA (HMPREF0868_0961, D3R260)
